# External stimuli response > light

Organism: Chenopodium quinoa
Source: MapMan bin assignment (MapMan store resource 546)

External stimuli response > light > red/far red light (29):
aur62001705-ra, aur62003557-ra, aur62004454-ra, aur62008638-ra, aur62008898-ra, aur62010805-ra, aur62012488-ra, aur62012768-ra, aur62014707-ra, aur62015008-ra, aur62015122-ra, aur62015992-ra, aur62016209-ra, aur62017583-ra, aur62017871-ra, aur62019429-ra, aur62019802-ra, aur62021199-ra, aur62021890-ra, aur62023494-ra, aur62026879-ra, aur62029114-ra, aur62031810-ra, aur62032040-ra, aur62032712-ra,
aur62033135-ra, aur62037195-ra, aur62039279-ra, aur62042387-ra

External stimuli response > light > UV-A/blue light (48):
aur62001169-ra, aur62001863-ra, aur62002133-ra, aur62002258-ra, aur62003039-ra, aur62005699-ra, aur62005769-ra, aur62007846-ra, aur62008318-ra, aur62008391-ra, aur62009509-ra, aur62009661-ra, aur62010219-ra, aur62011307-ra, aur62013215-ra, aur62015475-ra, aur62015577-ra, aur62016750-ra, aur62018475-ra, aur62018515-ra, aur62018922-ra, aur62020632-ra, aur62020714-ra, aur62020904-ra, aur62020949-ra,
aur62021314-ra, aur62021705-ra, aur62021777-ra, aur62025839-ra, aur62026256-ra, aur62026275-ra, aur62026301-ra, aur62026449-ra, aur62026463-ra, aur62026637-ra, aur62027766-ra, aur62028008-ra, aur62028788-ra, aur62028856-ra, aur62029874-ra, aur62033231-ra, aur62034777-ra, aur62034894-ra, aur62034991-ra, aur62037320-ra, aur62037403-ra, aur62038750-ra, aur62044545-ra

External stimuli response > light > UV-B light (6):
- aur62002522-ra
- aur62023672-ra
- aur62030640-ra
- aur62006875-ra
- aur62024899-ra
- aur62000528-ra

Identifier: 26.1
Parent bin: External stimuli response
Child terms with annotated genes: External stimuli response > light > red/far red light (29); External stimuli response > light > UV-A/blue light (48); External stimuli response > light > UV-B light (6)
